A KEGG organism pathway
Organism: Mesomycoplasma flocculare (Prokaryotes > Bacteria > Mycoplasmatota > Mesomycoplasma)
The steps and any description are KEGG's general ones. This genome's genes are matched to them by orthology.

## Genes
rpoA (MYF_02380): DNA-directed RNA polymerase subunit alpha [K03040; EC 2.7.7.6]
rpoB (MYF_02975): DNA-directed RNA polymerase subunit beta [K03043; EC 2.7.7.6]
rpoC (MYF_02980): DNA-directed RNA polymerase subunit beta' [K03046; EC 2.7.7.6]

Name of this pathway: RNA polymerase - Mesomycoplasma flocculare
KEGG pathway mfq03020
Class: Genetic Information Processing > Transcription
